IMP biosynthesis via salvage pathway in Erithacus rubecula

Class: Purine metabolism. Proteins placed by automatic annotation (unreviewed entries).

Sub-pathway: IMP from hypoxanthine
Step 1 of 1: hypoxanthine phosphoribosyltransferase (EC 2.4.2.8). Genes: Prtfdc1 (ERIRUB_R12291, A0A7K7GS23)
  IMP + diphosphate = hypoxanthine + 5-phospho-alpha-D-ribose 1-diphosphate [RHEA:17973]
Step 1 of 1: hypoxanthine phosphoribosyltransferase (EC 2.4.2.8). Genes: Hprt1_1 (ERIRUB_R10142, A0A7K7H0H7)
  IMP + diphosphate = hypoxanthine + 5-phospho-alpha-D-ribose 1-diphosphate [RHEA:17973]
  GMP + diphosphate = guanine + 5-phospho-alpha-D-ribose 1-diphosphate [RHEA:25424]

Not placed at a step:
Other members. Genes: Ampd1 (ERIRUB_R12108, A0A7K7GRH5), Ampd3 (ERIRUB_R06091, A0A7K7GTH5), Ampd2_0 (ERIRUB_R09632, A0A7K7GZU6)
